EMBL GEMs Crinalium epipsammum PCC 9333: Murein Biosynthesis
Organism: Crinalium epipsammum PCC 9333
11 reactions and 3 genes.
The model file names no subsystems; reactions are grouped by the subsystem or pathway that their identifiers have in BiGG, VMH, KEGG or MetaCyc, so a group may be only a fragment of its pathway.

1. Murein D,D-carboxypeptidase (murein5p3p) (periplasm), EC 3.4.16.4
   H2O + Two linked disacharide pentapeptide and tripeptide murein units (uncrosslinked, middle of chain) -> D-Alanine + Two linked disacharide tetrapeptide and tripeptide murein units (uncrosslinked, middle of chain)  (periplasm)
   Genes: WP_015202996.1

2. Murein polymerizing transglycosylase
   2 Undecaprenyl-diphospho-N-acetylmuramoyl-(N-acetylglucosamine)-L-ala-D-glu-meso-2,6-diaminopimeloyl-D-ala-D-ala [cytosol] -> 2 H+ [cytosol] + 2 Undecaprenyl diphosphate [cytosol] + Two linked disacharide pentapeptide murein units (uncrosslinked, middle of chain) [periplasm]
   Genes: WP_015201906.1

3. Murein crosslinking transpeptidase 1A:(A2pm->D-ala) (periplasm)
   Two linked disacharide pentapeptide murein units (uncrosslinked, middle of chain) -> D-Alanine + Two disacharide linked murein units, pentapeptide crosslinked tetrapeptide (A2pm->D-ala) (middle of chain)  (periplasm)
   Genes: WP_015204026.1

4. Murein D,D-carboxypeptidase (murein5px4p) (periplasm), EC 3.4.16.4
   H2O + Two disacharide linked murein units, pentapeptide crosslinked tetrapeptide (A2pm->D-ala) (middle of chain) -> D-Alanine + Two disacharide linked murein units, tetrapeptide corsslinked tetrapeptide (A2pm->D-ala) (middle of chain)  (periplasm)
   Genes: WP_015202996.1

5. Murein crosslinking transpeptidase 1B:(A2pm->A2pm) (periplasm)
   Two linked disacharide pentapeptide murein units (uncrosslinked, middle of chain) -> D-Alanyl-D-alanine + Two disacharide linked murein units, pentapeptide corsslinked tripeptide (A2pm->A2pm) (middle of chain)  (periplasm)
   Genes: WP_015204026.1

6. Murein L,D-carboxypeptidase (murein5px3p) (periplasm), EC 3.4.17.13
   H2O + Two disacharide linked murein units, pentapeptide corsslinked tripeptide (A2pm->A2pm) (middle of chain) -> D-Alanyl-D-alanine + Two disacharide linked murein units, tripeptide crosslinked tripeptide (A2pm->A2pm) (middle of chain)  (periplasm)

7. Murein D,D-carboxypeptidase (murein5p5p) (periplasm), EC 3.4.16.4
   H2O + Two linked disacharide pentapeptide murein units (uncrosslinked, middle of chain) -> D-Alanine + Two linked disacharide pentapeptide and tetrapeptide murein units (uncrosslinked, middle of chain)  (periplasm)
   Genes: WP_015202996.1

8. Murein D,D-carboxypeptidase (murein5p4p) (periplasm), EC 3.4.16.4
   H2O + Two linked disacharide pentapeptide and tetrapeptide murein units (uncrosslinked, middle of chain) -> D-Alanine + Two linked disacharide tetrapeptide murein units (uncrosslinked, middle of chain)  (periplasm)
   Genes: WP_015202996.1

9. Murein polymerizing transglycosylase 2 (three linked units)
   Undecaprenyl-diphospho-N-acetylmuramoyl-(N-acetylglucosamine)-L-ala-D-glu-meso-2,6-diaminopimeloyl-D-ala-D-ala [cytosol] + Two linked disacharide pentapeptide murein units (uncrosslinked, middle of chain) [periplasm] -> H+ [cytosol] + Undecaprenyl diphosphate [cytosol] + Three linked disacharide pentapeptide murein units (uncrosslinked, middle of chain) [periplasm]

10. Murein crosslinking transpeptidase 1A:(A2pm->D-ala) (periplasm)
   Three linked disacharide pentapeptide murein units (uncrosslinked, middle of chain) -> 2 D-Alanine + Three disacharide linked murein units (pentapeptide crosslinked tetrapeptide (A2pm->D-ala) tetrapeptide corsslinked tetrapeptide (A2pm->D-ala)) (middle of chain)  (periplasm)
   Genes: WP_015204026.1

11. Murein D,D-carboxypeptidase (murein5px4px4p) (periplasm), EC 3.4.16.4
   H2O + Three disacharide linked murein units (pentapeptide crosslinked tetrapeptide (A2pm->D-ala) tetrapeptide corsslinked tetrapeptide (A2pm->D-ala)) (middle of chain) -> D-Alanine + Three disacharide linked murein units (tetrapeptide crosslinked tetrapeptide (A2pm->D-ala) & tetrapeptide corsslinked tetrapeptide (A2pm->D-ala)) (middle of chain)  (periplasm)
   Genes: WP_015202996.1